Protein lipoylation via exogenous pathway in Takifugu rubripes

Class: Protein modification. Proteins placed by automatic annotation (unreviewed entries).

Other members. Genes: lipt1 (H2T3B0)
